Organism: Mus musculus (translated from human by orthology)
Evidence: text mining, prediction, high-throughput screens or automatic expansion of pathway diagrams; not curated as such by hand

Text-mined or predicted regulation:
- Transcription factors without a cited paper, each regulates transcription of [this gene product]: Cebpa, Ctcf, E2f4, Egr1, Ets1, Foxa1, Foxp1, Hnf4a, Mitf, Stat1, Tfap2c [PAZAR, DoRothEA confidence D]; Foxj2, Smad4, Zeb2, Znf750 [ReMap, DoRothEA confidence D]

Target: Cmtm4
Identifier: Q8CJ61
Protein name: CKLF-like MARVEL transmembrane domain-containing protein 4